Phenylpropanoid biosynthesis

Organism: Vigna radiata
Source: Plant Reactome R-VRA-1119316; GO: phenylpropanoid biosynthetic process (GO:0009699)

Inferred computationally, by protein orthology, from the curated rice pathway; names of forms and residue numbers follow that pathway's proteins.

Parent pathway: Secondary metabolism

Steps, following the curated links (steps without a link are placed after those that make their inputs):

(1) 4-coumaroyl-CoA+coumaroyl-CoA+NADPH->coumaraldehyde+NADP++coenzyme A
Equation: 4-coumaroyl-CoA + coumaroyl-CoA + NADPH + H+ -> coumaraldehyde + NADP+ + CoA-SH
Takes place in: cytosol
Catalyst: Homologues of cinnamoyl-CoA reductase (LOC_OS08G34280.1), cinnamoyl-CoA reductase (NADP+) activity (EC 1.2.1.44)
Where:
  CoA-SH = coenzyme A(4-)
  Homologues of cinnamoyl-CoA reductase (LOC_OS08G34280.1) = any of LOC106762574, LOC106773575
Leads to: step 2

(2) coumaraldehyde+NADPH->coumaryl-alcohol+NADP+
Equation: coumaraldehyde + NADPH + H+ -> coumaryl-alcohol + NADP+
Takes place in: cytosol

(3) feruloyl-CoA+NADPH->coniferyl aldehyde+NADP++coenzyme A
Equation: feruloyl-CoA + NADPH -> coniferyl aldehyde + NADP+ + CoA-SH
Takes place in: cytosol
Catalyst: Homologues of cinnamoyl-CoA reductase (LOC_OS08G34280.1), cinnamoyl-CoA reductase (NADP+) activity (EC 1.2.1.44)
Where:
  feruloyl-CoA = trans-feruloyl-CoA
Leads to: step 4, step 5

(4) coniferyl aldehyde+NADPH+O2->5-hydroxy-coniferaldehyde+NADP++H2O
Equation: NADPH + O2 + H+ + coniferyl aldehyde -> 5-hydroxy-coniferaldehyde + NADP+ + H2O
Takes place in: cytosol
Catalyst: Homologues of cytochrome P450 (LOC_OS10G36848.1), monooxygenase activity
Where:
  Homologues of cytochrome P450 (LOC_OS10G36848.1) = any of LOC106765924, LOC106776378

(5) coniferyl aldehyde+NADPH->coniferyl alcohol+NADP+
Equation: coniferyl aldehyde + NADPH + H+ -> coniferyl alcohol + NADP+
Takes place in: cytosol
Catalyst: LOC106772596, cinnamyl-alcohol dehydrogenase activity (EC 1.1.1.195)
Where:
  coniferyl alcohol = coniferol

(6) 4-coumaroylshikimate+NADPH+O2->caffeoylshikimate+NADP++H2O
Equation: 4-coumaroylshikimate + NADPH + H+ + O2 -> caffeoylshikimate + NADP+ + H2O
Takes place in: cytosol
Catalyst: LOC106753926, monooxygenase activity
Where:
  4-coumaroylshikimate = 4-coumaroylshikimic acid

(7) 4-coumaroylquinate+NADPH+O2->caffeoylquinate+NADP++H2O
Equation: 4-coumaroylquinate + NADPH + H+ + O2 -> caffeoylquinate + NADP+ + H2O
Takes place in: cytosol
Catalyst: LOC106753926, monooxygenase activity

(8) sinapaldehyde+NADPH->sinapyl-alcohol+NADP+
Equation: sinapaldehyde + NADPH + H+ -> sinapyl-alcohol + NADP+
Takes place in: cytosol
Catalyst: LOC106772596, cinnamyl-alcohol dehydrogenase activity (EC 1.1.1.195)
Where:
  sinapaldehyde = (E)-sinapaldehyde

Genes (6): LOC106753926, LOC106762574, LOC106765924, LOC106772596, LOC106773575, LOC106776378